Organism: Oryza brachyantha
Source: MapMan bin assignment (PLAZA 5.0)

Genes assigned to this bin (1):
- OB02G45310

MapMan bin: Amino acid metabolism > biosynthesis > aspartate family > aspartate-derived amino acids > homoserine kinase
Identifier: 4.1.2.2.5
Parent bin: Amino acid metabolism > biosynthesis > aspartate family > aspartate-derived amino acids
